One subsystem of EMBL GEMs Paenibacillus donghaensis KCTC 13049, a genome-scale metabolic model of Paenibacillus donghaensis KCTC 13049: 19 reactions and 15 genes.
The model file names no subsystems; reactions are grouped by the subsystem or pathway that their identifiers have in BiGG, VMH, KEGG or MetaCyc, so a group may be only a fragment of its pathway.

reaction | equation | compartment | EC | gene rule | PMID
3-hydroxyisobutyryl-CoA hydrolase | H2O + (S)-3-Hydroxyisobutyryl-CoA => CoA + H+ + 3-Hydroxy-2-methylpropanoate | cytosol | 3.1.2.4 | - | -
Acetolactate synthase | H+ + 2 Pyruvate => (S)-2-Acetolactate + CO2 | cytosol | 2.2.1.6 | WP_087913681.1 and WP_087920081.1 | -
Ketol-acid reductoisomerase (2,3-dihydroxy-3-methylbutanoate) | (R)-2,3-Dihydroxy-3-methylbutanoate + NADP+ <=> (S)-2-Acetolactate + H+ + NADPH | cytosol | 1.1.1.86 | WP_087913682.1 | -
Acyl CoA dehydrogenase  isobutyryl CoA | O2 + 2 Isobutyryl-CoA => 2 H2O + 2 2-Methylprop-2-enoyl-CoA | cytosol | 1.3.99.2 | WP_087915628.1 | -
Dihydroxy-acid dehydratase (2,3-dihydroxy-3-methylbutanoate) | (R)-2,3-Dihydroxy-3-methylbutanoate => 3-Methyl-2-oxobutanoate + H2O | cytosol | 4.2.1.9 | WP_087913990.1 or WP_087919044.1 | -
2-isopropylmalate synthase | 3-Methyl-2-oxobutanoate + Acetyl-CoA + H2O => 3-Carboxy-3-hydroxy-4-methylpentanoate + CoA + H+ | cytosol | 2.3.3.13 | WP_087913683.1 or WP_087914592.1 or WP_087914684.1 | -
2-isopropylmalate hydratase | 2-Isopropylmaleate + H2O <=> 3-Carboxy-3-hydroxy-4-methylpentanoate | cytosol | 4.2.1.33 | WP_087916858.1 and WP_087916859.1 | -
Valine dehydrogenase | H2O + NAD+ + L-Valine <=> 3-Methyl-2-oxobutanoate + H+ + NADH + Ammonium | cytosol | 1.4.1.23, 1.4.1.9 | WP_087919961.1 | -
Valine transaminase | 2-Oxoglutarate + L-Valine <=> 3-Methyl-2-oxobutanoate + L-Glutamate | cytosol | 2.6.1.6 | WP_087917734.1 | -
Isoleucine transaminase | 2-Oxoglutarate + L-Isoleucine <=> (S)-3-Methyl-2-oxopentanoate + L-Glutamate | cytosol | 2.6.1.42 | WP_087917734.1 | -
Leucine transaminase | 2-Oxoglutarate + L-Leucine <=> 4-Methyl-2-oxopentanoate + L-Glutamate | cytosol | 2.6.1.67 | WP_087917734.1 | -
L leucine dehydrogenase | H2O + L-Leucine + NAD+ <=> 4-Methyl-2-oxopentanoate + H+ + NADH + Ammonium | cytosol | 1.4.1.9 | WP_087919961.1 | -
3-isopropylmalate dehydrogenase | 3-Carboxy-2-hydroxy-4-methylpentanoate + NAD+ => 3-Carboxy-4-methyl-2-oxopentanoate + H+ + NADH | cytosol | 1.1.1.85 | WP_087913690.1 | -
2-Oxo-4-methyl-3-carboxypentanoate decarboxylation | 3-Carboxy-4-methyl-2-oxopentanoate + H+ => 4-Methyl-2-oxopentanoate + CO2 | cytosol | 1.1.1.85 | none (spontaneous) | -
3-isopropylmalate dehydratase | 3-Carboxy-2-hydroxy-4-methylpentanoate <=> 2-Isopropylmaleate + H2O | cytosol | 4.2.1.33 | WP_087916858.1 and WP_087916859.1 | -
L-threonine deaminase | L-Threonine => 2-Oxobutanoate + Ammonium | cytosol | 4.3.1.19 | WP_087919561.1 | -
2-aceto-2-hydroxybutanoate synthase | 2-Oxobutanoate + H+ + Pyruvate => (S)-2-Aceto-2-hydroxybutanoate + CO2 | cytosol | 2.2.1.6 | WP_087913681.1 and WP_087920081.1 | -
Ketol-acid reductoisomerase (2-Acetolactate) | (S)-2-Aceto-2-hydroxybutanoate + H+ + NADPH <=> (R)-2,3-Dihydroxy-3-methylpentanoate + NADP+ | cytosol | 1.1.1.86 | WP_087913682.1 | -
Dihydroxy-acid dehydratase (2,3-dihydroxy-3-methylpentanoate) | (R)-2,3-Dihydroxy-3-methylpentanoate => (S)-3-Methyl-2-oxopentanoate + H2O | cytosol | 4.2.1.9 | WP_087913990.1 or WP_087919044.1 | -

Subsystem: Valine, leucine, and isoleucine metabolism